Pathway: Glyoxylate and dicarboxylate metabolism - Tepidibacter hydrothermalis
KEGG pathway thyr00630
Organism: Tepidibacter hydrothermalis (Prokaryotes > Bacteria > Clostridia > Tepidibacter)
Derived from the reference map by orthology, which does not show that the pathway is active here.
Class: Metabolism > Carbohydrate metabolism

## Propanoyl-CoA metabolism, propanoyl-CoA => succinyl-CoA (module M00741, partly present)
(1) Propanoyl-CoA => (S)-Methylmalonyl-CoA. Reaction R01859. No gene is listed for this step.
(2) (S)-Methylmalonyl-CoA => (R)-Methylmalonyl-CoA. (R)-Methylmalonyl-CoA <=> (S)-Methylmalonyl-CoA (R02765, EC 5.1.99.1). Catalysed by methylmalonyl-CoA/ethylmalonyl-CoA epimerase: mce (P4S50_17390).
(3) (R)-Methylmalonyl-CoA <=> Succinyl-CoA (R00833, EC 5.4.99.2). Catalysed by methylmalonyl-CoA mutase, N-terminal domain: P4S50_17405; methylmalonyl-CoA mutase, C-terminal domain: P4S50_17400.

## Further reactions
* Acetyl-CoA => Acetoacetyl-CoA. 2 Acetyl-CoA <=> CoA + Acetoacetyl-CoA (R00238, EC 2.3.1.9). Catalysed by acetyl-CoA C-acetyltransferase: P4S50_04515, P4S50_05180.
* (2S)-Ethylmalonyl-CoA <=> (2R)-Ethylmalonyl-CoA (R09979, EC 5.1.99.1). Catalysed by methylmalonyl-CoA/ethylmalonyl-CoA epimerase: mce.
* 2-Phosphoglycolate => Glycolate. 2-Phosphoglycolate + H2O <=> Glycolate + Orthophosphate (R01334, EC 3.1.3.18). Catalysed by phosphoglycolate phosphatase: P4S50_02500.
* Glycine => L-Serine. 5,10-Methylenetetrahydrofolate + Glycine + H2O <=> Tetrahydrofolate + L-Serine (R00945, EC 2.1.2.1). Catalysed by glycine hydroxymethyltransferase: P4S50_12715.
* Glycine => Ammonia. Glycine + Tetrahydrofolate + NAD+ <=> 5,10-Methylenetetrahydrofolate + Ammonia + CO2 + NADH + H+ (R01221, EC 1.4.1.27). Catalysed by glycine cleavage system P protein (glycine dehydrogenase) subunit 1: gcvPA (P4S50_10965); glycine cleavage system P protein (glycine dehydrogenase) subunit 2: gcvPB (P4S50_10960); dihydrolipoyl dehydrogenase: lpdA (P4S50_02460), P4S50_13300, lpdA (P4S50_13895); glycine cleavage system T protein (aminomethyltransferase): gcvT (P4S50_10975); glycine cleavage system H protein: gcvH (P4S50_10970), gcvH (P4S50_13865).
* Citrate <=> cis-Aconitate. Citrate <=> cis-Aconitate + H2O (R01325, EC 4.2.1.3). Catalysed by aconitate hydratase: P4S50_10705.
* cis-Aconitate <=> Isocitrate. Isocitrate <=> cis-Aconitate + H2O (R01900, EC 4.2.1.3). Catalysed by aconitate hydratase: P4S50_10705.
* L-Glutamate => L-Glutamine. ATP + L-Glutamate + Ammonia <=> ADP + Orthophosphate + L-Glutamine (R00253, EC 6.3.1.2). Catalysed by glutamine synthetase: P4S50_08150.

## Modules complete in this genome
* Glycine cleavage system (M00621)
